Glycerophospholipid metabolism - Streptococcus infantarius subsp. infantarius
KEGG pathway sif00564
Organism: Streptococcus infantarius subsp. infantarius (Prokaryotes > Bacteria > Bacilli > Streptococcus)
Projected from a reference pathway through KEGG orthologs, so not all of it need apply to this organism.
Class: Metabolism > Lipid metabolism

## Reactions
* Phosphatidate => CDP-diacylglycerol. CTP + Phosphatidate <=> Diphosphate + CDP-diacylglycerol (R01799, EC 2.7.7.41). Catalysed by phosphatidate cytidylyltransferase: cdsA (Sinf_0212).
* 1,2-Diacyl-sn-glycerol => Phosphatidate. ATP + 1,2-Diacyl-sn-glycerol <=> ADP + Phosphatidate (R02240, EC 2.7.1.107). Catalysed by diacylglycerol kinase (ATP): Sinf_0609.
* sn-Glycero-3-phosphocholine => sn-Glycerol 3-phosphate + Choline. sn-Glycero-3-phosphocholine + H2O <=> Choline + sn-Glycerol 3-phosphate (R01030, EC 3.1.4.46). Catalysed by glycerophosphoryl diester phosphodiesterase: Sinf_1603.
* sn-Glycerol 3-phosphate <=> Glycerone phosphate. sn-Glycerol 3-phosphate + NAD+ <=> Glycerone phosphate + NADH + H+ (R00842, EC 1.1.1.94). Catalysed by glycerol-3-phosphate dehydrogenase (NAD(P)+): gpdA (Sinf_1834).
* 1-Acyl-sn-glycerol 3-phosphate => Phosphatidate. Phosphatidate + CoA <=> 1-Acyl-sn-glycerol 3-phosphate + Acyl-CoA (R02241, EC 2.3.1.51). Catalysed by 1-acyl-sn-glycerol-3-phosphate acyltransferase: Sinf_0540.
* sn-Glycerol 3-phosphate <=> Glycerone phosphate. sn-Glycerol 3-phosphate + NADP+ <=> Glycerone phosphate + NADPH + H+ (R00844, EC 1.1.1.94). Catalysed by glycerol-3-phosphate dehydrogenase (NAD(P)+): gpdA.
* sn-Glycerol 3-phosphate => 1-Acyl-sn-glycerol 3-phosphate. Acyl phosphate + sn-Glycerol 3-phosphate <=> 1-Acyl-sn-glycerol 3-phosphate + Orthophosphate (R12241, EC 2.3.1.275). Catalysed by acyl phosphate:glycerol-3-phosphate acyltransferase: Sinf_0741.
* sn-Glycero-3-phosphoethanolamine => Ethanolamine + sn-Glycerol 3-phosphate. sn-Glycero-3-phosphoethanolamine + H2O <=> Ethanolamine + sn-Glycerol 3-phosphate (R01470, EC 3.1.4.46). Catalysed by glycerophosphoryl diester phosphodiesterase: Sinf_1603.
* CDP-diacylglycerol => Phosphatidylglycerophosphate. CDP-diacylglycerol + sn-Glycerol 3-phosphate <=> CMP + Phosphatidylglycerophosphate (R01801, EC 2.7.8.5). Catalysed by CDP-diacylglycerol---glycerol-3-phosphate 3-phosphatidyltransferase: pgsA (Sinf_1948).
* Phosphatidylglycerophosphate => Phosphatidylglycerol. Phosphatidylglycerophosphate + H2O <=> Phosphatidylglycerol + Orthophosphate (R02029, EC 3.1.3.27). Catalysed by phosphatidylglycerophosphatase: Sinf_1591.
* Phosphatidylglycerol => Cardiolipin. 2 Phosphatidylglycerol <=> Cardiolipin + Glycerol (R07390, EC 2.7.8.-). Catalysed by cardiolipin synthase A/B: cls (Sinf_0958).
